AGORA2 Lachnospiraceae nov ERR2221285: Fatty acid oxidation
Organism: Lachnospiraceae nov ERR2221285
9 reactions and 5 genes.
Reactions are grouped by the subsystem they have in other AGORA2 strains.

1. acetyl-CoA C-acyltransferase (butanoyl-CoA) (r), EC 2.3.1.16
   Acetyl-CoA + Butanoyl-CoA <=> 3-Oxohexanoyl-CoA + CoA  (cytoplasm)
   Genes: ERR2221285.contigs.RAST.CDS.291
   MetaNetX MNXR343

2. acetyl-CoA C-acyltransferase (hexanoyl-CoA) (r), EC 2.3.1.16
   Acetyl-CoA + Hexanoyl-CoA (n-C6:0CoA) <=> 3-Oxooctanoyl-CoA + CoA  (cytoplasm)
   Genes: ERR2221285.contigs.RAST.CDS.291
   MetaNetX MNXR344

3. acetyl-CoA C-acyltransferase (octanoyl-CoA) (r), EC 2.3.1.16
   Acetyl-CoA + Octanoyl-CoA (n-C8:0CoA) <=> 3-Oxodecanoyl-CoA + CoA  (cytoplasm)
   Genes: ERR2221285.contigs.RAST.CDS.291
   MetaNetX MNXR345

4. acetyl-CoA C-acyltransferase (decanoyl-CoA) (r), EC 2.3.1.16
   Acetyl-CoA + Decanoyl-CoA (n-C10:0CoA) <=> 3-Oxododecanoyl-CoA + CoA  (cytoplasm)
   Genes: ERR2221285.contigs.RAST.CDS.291
   MetaNetX MNXR346

5. acetyl-CoA C-acyltransferase (dodecanoyl-CoA) (r), EC 2.3.1.16
   Acetyl-CoA + Dodecanoyl-CoA (n-C12:0CoA) <=> 3-Oxotetradecanoyl-CoA + CoA  (cytoplasm)
   Genes: ERR2221285.contigs.RAST.CDS.291
   MetaNetX MNXR347

6. acetyl-CoA C-acyltransferase (tetradecanoyl-CoA) (r), EC 2.3.1.16
   Acetyl-CoA + Tetradecanoyl-CoA (n-C14:0CoA) <=> 3-oxopalmitoyl-CoA(4-) + CoA  (cytoplasm)
   Genes: ERR2221285.contigs.RAST.CDS.291
   MetaNetX MNXR348

7. Acetyl Coenzyme A Carboxylase, EC 6.4.1.2
   Acetyl-CoA + ATP + Bicarbonate => ADP + H+ + Malonyl-CoA + phosphate  (cytoplasm)
   Genes: ERR2221285.contigs.RAST.CDS.4160
   Rhea 11311; KEGG R00742; MetaNetX MNXR95219

8. Malonyl Coenzyme A-Acp Transacylase, EC 2.3.1.85
   acyl carrier protein + Malonyl-CoA <=> CoA + Malonyl-[acyl-carrier protein]  (cytoplasm)
   Genes: ERR2221285.contigs.RAST.CDS.2341
   MetaNetX MNXR35619

9. Acetyl Coenzyme A Acp Transacylase, EC 2.3.1.38
   acyl carrier protein + Acetyl-CoA <=> Acetyl-ACP + CoA  (cytoplasm)
   Genes: ERR2221285.contigs.RAST.CDS.2343 and ERR2221285.contigs.RAST.CDS.2338
   MetaNetX MNXR35617